IMP biosynthesis via de novo pathway in Accipiter nisus

Class: Purine metabolism. Proteins placed by automatic annotation (unreviewed entries).

Sub-pathway: 5-amino-1-(5-phospho-D-ribosyl)imidazole from N(2)-formyl-N(1)-(5-phospho-D-ribosyl)glycinamide
Step 2 of 2: phosphoribosylformylglycinamidine cyclo-ligase (EC 6.3.3.1); phosphoribosylamine--glycine ligase (EC 6.3.4.13); phosphoribosylglycinamide formyltransferase 1 (EC 2.1.2.2). Genes: ENSANIG00000000596.1 (A0A8B9LWF9), ENSANIG00000000654.1 (A0A8B9LWM2)
  2-formamido-N(1)-(5-O-phospho-beta-D-ribosyl)acetamidine + ATP = 5-amino-1-(5-phospho-beta-D-ribosyl)imidazole + ADP + phosphate + H(+) [RHEA:23032]
  5-phospho-beta-D-ribosylamine + glycine + ATP = N(1)-(5-phospho-beta-D-ribosyl)glycinamide + ADP + phosphate + H(+) [RHEA:17453]
  N(1)-(5-phospho-beta-D-ribosyl)glycinamide + (6R)-10-formyltetrahydrofolate = N(2)-formyl-N(1)-(5-phospho-beta-D-ribosyl)glycinamide + (6S)-5,6,7,8-tetrahydrofolate + H(+) [RHEA:15053]

Sub-pathway: 5-amino-1-(5-phospho-D-ribosyl)imidazole-4-carboxamide from 5-amino-1-(5-phospho-D-ribosyl)imidazole-4-carboxylate
Step 2 of 2: adenylosuccinate lyase (EC 4.3.2.2). Genes: ENSANIG00000001289.1 (A0A8B9LZ13)
  (2S)-2-[5-amino-1-(5-phospho-beta-D-ribosyl)imidazole-4-carboxamido]succinate = 5-amino-1-(5-phospho-beta-D-ribosyl)imidazole-4-carboxamide + fumarate [RHEA:23920]
  N(6)-(1,2-dicarboxyethyl)-AMP = fumarate + AMP [RHEA:16853]

Sub-pathway: IMP from 5-formamido-1-(5-phospho-D-ribosyl)imidazole-4-carboxamide
Step 1 of 1: IMP cyclohydrolase (EC 3.5.4.10); phosphoribosylaminoimidazolecarboxamide formyltransferase (EC 2.1.2.3). Genes: ENSANIG00000000629.1 (A0A8B9LY88)
  IMP + H2O = 5-formamido-1-(5-phospho-D-ribosyl)imidazole-4-carboxamide [RHEA:18445]
  (6R)-10-formyltetrahydrofolate + 5-amino-1-(5-phospho-beta-D-ribosyl)imidazole-4-carboxamide = 5-formamido-1-(5-phospho-D-ribosyl)imidazole-4-carboxamide + (6S)-5,6,7,8-tetrahydrofolate [RHEA:22192]
  10-formyldihydrofolate + 5-amino-1-(5-phospho-beta-D-ribosyl)imidazole-4-carboxamide = 5-formamido-1-(5-phospho-D-ribosyl)imidazole-4-carboxamide + 7,8-dihydrofolate [RHEA:59144]

Sub-pathway: N(1)-(5-phospho-D-ribosyl)glycinamide from 5-phospho-alpha-D-ribose 1-diphosphate
Step 1 of 2: amidophosphoribosyltransferase (EC 2.4.2.14). Genes: ENSANIG00000001910.1 (A0A8B9RQG0)
  5-phospho-beta-D-ribosylamine + L-glutamate + diphosphate = 5-phospho-alpha-D-ribose 1-diphosphate + L-glutamine + H2O [RHEA:14905]

Not placed at a step:
Other members. Genes: ENSANIG00000005699.1 (A0A8B9MFE6)
